# Degradation of flavonoids - Methylocaldum szegediense
KEGG pathway msze00946
Organism: Methylocaldum szegediense (Prokaryotes > Bacteria > other Gammaproteobacteria > Methylocaldum)
Projected from a reference pathway through KEGG orthologs, so not all of it need apply to this organism.
Class: Metabolism > Biosynthesis of other secondary metabolites

Reactions:
  Daidzin => Daidzein. Daidzin + H2O <=> Daidzein + beta-D-Glucose (R13051, EC 3.2.1.21). Catalysed by beta-glucosidase: bglA (MSZNOR_4570).
  Genistin => Genistein. Genistin + H2O <=> Genistein + beta-D-Glucose (R13052, EC 3.2.1.21). Catalysed by beta-glucosidase: bglA.
  Isoquercitrin => Quercetin. Isoquercitrin + H2O <=> Quercetin + beta-D-Glucose (R13065, EC 3.2.1.21). Catalysed by beta-glucosidase: bglA.
  Naringenin 7-O-beta-D-glucoside => Naringenin. Naringenin 7-O-beta-D-glucoside + H2O <=> Naringenin + beta-D-Glucose (R13081, EC 3.2.1.21). Catalysed by beta-glucosidase: bglA.
